One subsystem of EMBL GEMs Methylovulum psychrotolerans HV10 M2, a genome-scale metabolic model of Methylovulum psychrotolerans HV10 M2: 10 reactions and 15 genes.
The model file names no subsystems; reactions are grouped by the subsystem or pathway that their identifiers have in BiGG, VMH, KEGG or MetaCyc, so a group may be only a fragment of its pathway.

1. Alanyl aminopeptidase (cys-gly), EC 3.4.13.18
   Cys-Gly + H2O → L-Cysteine + Glycine  (cytosol)
   Genes: WP_088618411.1 or WP_088619676.1

2. Cysteine synthase  Thiosulfate, EC 2.5.1.47, 2.5.1.49, 4.2.99.8
   O-Acetyl-L-serine + Reduced thioredoxin + Thiosulfate ⇌ Acetate + L-Cysteine + H+ + Sulfite + Oxidized thioredoxin  (cytosol)

3. Cysteine Desulfhydrase, EC 4.4.1.8
   L-Cysteine + H2O → Hydrogen sulfide + Ammonium + Pyruvate  (cytosol)
   Genes: WP_088617898.1 or WP_088619560.1

4. Cysteine synthase, EC 2.5.1.65
   O-Acetyl-L-serine + Hydrogen sulfide → Acetate + L-Cysteine + H+  (cytosol)
   Genes: WP_088618866.1

5. Sulfate adenyltransferase, EC 2.7.7.4
   ATP + GTP + H2O + Sulfate → Adenosine 5'-phosphosulfate + GDP + Phosphate + Diphosphate  (cytosol)
   Genes: WP_088618399.1

6. Adenylyl-sulfate kinase, EC 2.7.1.25
   Adenosine 5'-phosphosulfate + ATP → ADP + H+ + 3'-Phosphoadenylyl sulfate  (cytosol)
   Genes: WP_088618970.1 or WP_088621519.1

7. Phosphoadenylyl-sulfate reductase (thioredoxin), EC 1.8.4.8
   3'-Phosphoadenylyl sulfate + Reduced thioredoxin → 2 H+ + Adenosine 3',5'-bisphosphate + Sulfite + Oxidized thioredoxin  (cytosol)
   Genes: WP_088617571.1

8. 3',5'-bisphosphate nucleotidase, EC 3.1.3.7
   H2O + Adenosine 3',5'-bisphosphate → AMP + Phosphate  (cytosol)

9. Phosphoadenylyl-sulfate reductase (glutaredoxin), EC 1.8.4.8
   Glutaredoxin (reduced) + 3'-Phosphoadenylyl sulfate → Glutaredoxin (oxidized) + 2 H+ + Adenosine 3',5'-bisphosphate + Sulfite  (cytosol)
   Genes: WP_088619852.1 or WP_088621116.1

10. Serine O-acetyltransferase, EC 2.3.1.30
   Acetyl-CoA + L-Serine ⇌ O-Acetyl-L-serine + CoA  (cytosol)
   Genes: WP_088617835.1 or WP_088618886.1 or WP_088620838.1 or WP_088621097.1

Subsystem: Cysteine Metabolism